Cytoskeleton in muscle cells - Formica exsecta (narrow-headed ant)
KEGG pathway fex04820
Organism: Formica exsecta (narrow-headed ant) (Eukaryotes > Animals > Insects > Hymenoptera)
Genes are placed on KEGG's reference pathway by orthology. The organism may not use every step.
Class: Cellular Processes > Cell motility

## Genes
115236604: collagen alpha-1(XI) chain-like [K19721]
115235870: collagen alpha-2(IX) chain-like isoform X1 [K08131]
Tsp (115236561): LOW QUALITY PROTEIN: cartilage oligomeric matrix protein [K04659]
115237415: fibrillin-1-like [K06825]
115242605: fibrillin-2-like isoform X1 [K23342]
Col4a1 (115241830): collagen alpha-1(IV) chain [K06237]
115241832: LOW QUALITY PROTEIN: collagen alpha-5(IV) chain-like [K06237]
115243149: collagen alpha-2(IV) chain-like [K06237]
115233071: fibrillin-2-like [K17307]
Ndg (115236906): nidogen-2-like isoform X1 [K06826]
Sdc (115238981): syndecan-like [K16336]
115233734: agrin-like [K06254]
115245157: laminin subunit alpha-1-like [K05637]
mew (115233773): integrin alpha-PS1 isoform X1 [K06583]
115238064: integrin alpha-4-like isoform X1 [K06585]
115232693: integrin beta-PS-like [K05719]
mys (115243886): integrin beta-PS isoform X1 [K05719]
rhea (115245745): talin-1 isoform X1 [K06271]
Vinc (115237052): vinculin isoform X1 [K05700]
Arp1 (115239222): actin-5C [K05692]
115241622: actin, muscle [K05692]
115241626: actin-5, muscle-specific [K05692]
115241627: actin-5, muscle-specific [K05692]
115245532: actin, clone 403-like [K05692]
115236560: dystroglycan isoform X1 [K06265]
Scgalpha (115243103): alpha-sarcoglycan isoform X1 [K27061]
Scgbeta (115237316): uncharacterized protein LOC115237316 isoform X1 [K12566]
115246225: zeta-sarcoglycan-like [K12563]
115236998: uncharacterized protein LOC115236998 [K22194]
Syn1 (115243621): beta-1-syntrophin [K24064]
115240353: sodium/potassium-transporting ATPase subunit alpha-like [K01539; EC 7.2.2.13]
Atpalpha (115240655): sodium/potassium-transporting ATPase subunit alpha isoform X1 [K01539; EC 7.2.2.13]
115242877: LOW QUALITY PROTEIN: sodium/potassium-transporting ATPase subunit alpha-like [K01539; EC 7.2.2.13]
115240649: sodium/potassium-transporting ATPase subunit beta-1-like [K01540]
115242215: sodium/potassium-transporting ATPase subunit beta-2-like [K01540]
115243961: sodium/potassium-transporting ATPase subunit beta-2-like [K01540]
115245984: sodium/potassium-transporting ATPase subunit beta-2-like [K01540]
alpha-Spec (115244397): spectrin alpha chain [K06114]
kst (115239472): spectrin beta chain, non-erythrocytic 5 isoform X1 [K06115]
beta-Spec (115239609): spectrin beta chain isoform X1 [K06115]
115232920: muscle LIM protein Mlp84B-like isoform X1 [K09377]
Mhc (115242911): myosin heavy chain, muscle isoform X1 [K17751]
zip (115239648): myosin heavy chain, non-muscle [K10352]
TpnT (115236709): troponin T isoform X1 [K12046]
wupA (115245928): troponin I isoform X1 [K12044]
Tm2 (115232728): tropomyosin-1 [K10373]
Tm1 (115237297): tropomyosin isoform X1 [K10373]
115244412: tropomyosin-2-like [K10374]
sls (115244162): LOW QUALITY PROTEIN: titin-like [K12567; EC 2.7.11.1]
115244163: uncharacterized protein LOC115244163 [K12567; EC 2.7.11.1]
MnM (115244235): titin homolog [K12567; EC 2.7.11.1]
Zasp66 (115235565): uncharacterized protein LOC115235565 isoform X1 [K23353]
cpa (115235093): F-actin-capping protein subunit alpha [K10364]
115245940: F-actin-capping protein subunit alpha-like [K10364]
cpb (115236446): F-actin-capping protein subunit beta [K10365]
115245789: LOW QUALITY PROTEIN: uncharacterized protein LOC115245789 [K19867]
tmod (115235364): tropomodulin isoform X1 [K10370]
Frl (115234846): formin-like protein [K23957]
form3 (115239871): uncharacterized protein LOC115239871 [K23958]
DAAM (115239160): disheveled-associated activator of morphogenesis 1 isoform X1 [K04512]
dia (115241046): protein diaphanous isoform X1 [K05741]
115246325: formin-2-like isoform X1 [K02184]
Eno (115239212): enolase [K01689; EC 4.2.1.11]
115244287: enolase-like [K01689; EC 4.2.1.11]
115238234: LOW QUALITY PROTEIN: ankyrin-2-like [K09255]
115239216: ankyrin-2-like [K09255]
AMPdeam (115245471): AMP deaminase 2 isoform X1 [K01490; EC 3.5.4.6]
Msp300 (115246052): nesprin-1 isoform X1 [K19326]
Tmem43 (115244064): transmembrane protein 43 homolog isoform X1 [K27488]
LBR (115234980): delta(14)-sterol reductase [K19532; EC 1.3.1.70]
115233150: lamin-C-like isoform X1 [K07611]
115235863: lamin Dm0-like isoform X1 [K07611]
115245848: lamin Dm0-like [K07611]
